Butanoate metabolism - Saccharolobus islandicus REY15A
KEGG pathway sir00650
Organism: Saccharolobus islandicus REY15A (Prokaryotes > Archaea > Thermoproteota > Saccharolobus)
Derived from the reference map by orthology, which does not show that the pathway is active here.
Class: Metabolism > Carbohydrate metabolism

Reactions:
- Acetyl-CoA <=> Acetoacetyl-CoA. 2 Acetyl-CoA <=> CoA + Acetoacetyl-CoA (R00238, EC 2.3.1.9). Catalysed by acetyl-CoA C-acetyltransferase: SiRe_0173, SiRe_0713, SiRe_0714, SiRe_1461, SiRe_2328, SiRe_2502, SiRe_2580.
- Acetoacetyl-CoA + Acetyl-CoA => (S)-3-Hydroxy-3-methylglutaryl-CoA. (S)-3-Hydroxy-3-methylglutaryl-CoA + CoA <=> Acetyl-CoA + H2O + Acetoacetyl-CoA (R01978, EC 2.3.3.10). Catalysed by hydroxymethylglutaryl-CoA synthase: SiRe_1462.
- 4-Aminobutanoate <=> Succinate semialdehyde. 4-Aminobutanoate + 2-Oxoglutarate <=> Succinate semialdehyde + L-Glutamate (R01648, EC 2.6.1.19). Catalysed by 4-aminobutyrate aminotransferase: SiRe_2027.
- Succinate <=> Fumarate. Quinone + Succinate <=> Hydroquinone + Fumarate (R02164, EC 1.3.5.1). Catalysed by succinate dehydrogenase flavoprotein subunit: SiRe_0155; succinate dehydrogenase iron-sulfur subunit: SiRe_0156; succinate dehydrogenase cytochrome b subunit: SiRe_0157; succinate dehydrogenase subunit D: SiRe_0158.
- Pyruvate => (S)-2-Acetolactate. (S)-2-Acetolactate + CO2 <=> 2 Pyruvate (R00226, EC 2.2.1.6). Catalysed by acetolactate synthase I/II/III large subunit: SiRe_0391, SiRe_1428, SiRe_2028.
- (R)-Acetoin <=> (R,R)-Butane-2,3-diol. (R,R)-Butane-2,3-diol + NAD+ <=> (R)-Acetoin + NADH + H+ (R02946, EC 1.1.1.4). Catalysed by (R,R)-butanediol dehydrogenase / meso-butanediol dehydrogenase / diacetyl reductase: SiRe_2483.
- Diacetyl => (R)-Acetoin. (R)-Acetoin + NAD+ <=> Diacetyl + NADH + H+ (R02855, EC 1.1.1.303). Catalysed by (R,R)-butanediol dehydrogenase / meso-butanediol dehydrogenase / diacetyl reductase: SiRe_2483.
- Pyruvate => Acetyl-CoA. 2 Reduced ferredoxin + Acetyl-CoA + CO2 + 2 H+ <=> 2 Oxidized ferredoxin + Pyruvate + CoA (R01196, EC 1.2.7.1, 1.2.7.11). Catalysed by pyruvate ferredoxin oxidoreductase alpha subunit: SiRe_0339, SiRe_2380; pyruvate ferredoxin oxidoreductase beta subunit: SiRe_0338, SiRe_0363, SiRe_2379; pyruvate ferredoxin oxidoreductase delta subunit: SiRe_0340, SiRe_0365, SiRe_2381; pyruvate ferredoxin oxidoreductase gamma subunit: SiRe_0366, SiRe_2382; 2-oxoglutarate/2-oxoacid ferredoxin oxidoreductase subunit alpha: SiRe_2456; 2-oxoglutarate/2-oxoacid ferredoxin oxidoreductase subunit beta: SiRe_2457.
- Crotonoyl-CoA <=> (S)-3-Hydroxybutanoyl-CoA. (S)-3-Hydroxybutanoyl-CoA <=> Crotonoyl-CoA + H2O (R03026, EC 4.2.1.17). Catalysed by enoyl-CoA hydratase: SiRe_2581.
- (R)-3-Hydroxybutanoyl-CoA <=> Crotonoyl-CoA. (R)-3-Hydroxybutanoyl-CoA <=> Crotonoyl-CoA + H2O (R03027, EC 4.2.1.55). Catalysed by 3-hydroxybutyryl-CoA dehydratase: SiRe_0950.
- Vinylacetyl-CoA <=> Crotonoyl-CoA (R03031, EC 5.3.3.3). Catalysed by 4-hydroxybutyryl-CoA dehydratase / vinylacetyl-CoA-Delta-isomerase: SiRe_0298, SiRe_2362.
- 2-Hydroxyglutarate <=> 2-Hydroxyglutaryl-CoA. Acetyl-CoA + 2-Hydroxyglutarate <=> Acetate + 2-Hydroxyglutaryl-CoA (R04000, EC 2.8.3.12). Catalysed by glutaconate CoA-transferase, subunit A: SiRe_1015; glutaconate CoA-transferase, subunit B: SiRe_1014.
- 4-Hydroxybutyryl-CoA <=> Crotonoyl-CoA. 4-Hydroxybutyryl-CoA <=> Crotonoyl-CoA + H2O (R10782, EC 4.2.1.120). Catalysed by 4-hydroxybutyryl-CoA dehydratase / vinylacetyl-CoA-Delta-isomerase: SiRe_0298, SiRe_2362.
- meso-2,3-Butanediol <=> (S)-Acetoin. meso-2,3-Butanediol + NAD+ <=> (S)-Acetoin + NADH + H+ (R10504, EC 1.1.1.-). Catalysed by (R,R)-butanediol dehydrogenase / meso-butanediol dehydrogenase / diacetyl reductase: SiRe_2483.

Compounds on the reference map, across all species:
Pyruvate; Acetyl-CoA; L-Glutamate; 2-Oxoglutarate; Succinate; Succinyl-CoA; Fumarate; Methanol; Butanoyl-CoA; Acetoacetate; Acetone; Succinate semialdehyde; Butanoic acid; Acetoacetyl-CoA; 4-Aminobutanoate; (S)-3-Hydroxy-3-methylglutaryl-CoA; (R)-Malate; Diacetyl; (R)-Acetoin; Crotonoyl-CoA; 4-Hydroxybutanoic acid; (R)-3-Hydroxybutanoate; (S)-3-Hydroxybutanoyl-CoA; Maleic acid; Butanal; (S)-Acetoin; Propan-2-ol; Vinylacetyl-CoA; Glutaconyl-1-CoA; Butanoylphosphate; 2-Hydroxyglutarate; (R,R)-Butane-2,3-diol; (S,S)-Butane-2,3-diol; 2-Hydroxyglutaryl-CoA; (R)-3-Hydroxybutanoyl-CoA; (R)-3-((R)-3-Hydroxybutanoyloxy)butanoate; (S)-2-Acetolactate; 1-Butanol; Poly-beta-hydroxybutyrate; 3-Butynoate; 3-Butyn-1-al; 3-Butyn-1-ol; 4-Hydroxybutyryl-CoA; Methyl acetate; meso-2,3-Butanediol; Propane; Butane

Related pathways:
- Glycolysis / Gluconeogenesis; Citrate cycle (TCA cycle); Alanine, aspartate and glutamate metabolism; Arginine and proline metabolism; Pyruvate metabolism; Vitamin B6 metabolism
